EMBL GEMs Legionella hackeliae ATCC 35250: Exchange and demand reactions
Organism: Legionella hackeliae ATCC 35250
124 reactions.

Boundary reactions, extracellular space, both ways: D-Glucose; H2O; H+; 2-Phosphoglycolate; 3,4-Dihydroxybenzoate; L-Leucine; 4-Hydroxybenzaldehyde; Chloride; L-Arabinose; 4-Aminobutanoate; Acetaldehyde; Acetate; Phosphate; Ammonium; Adenine; Aminoimidazole-riboside; 2-Oxoglutarate; L-Malate; D-Alanyl-D-alanine; L-Asparagine; L-Cysteine; L-Glutamine; L-Serine; L-Threonine; L-Arginine; Allantoin; Fe3+; L-Lysine; Ornithine; L-Aspartate; Arsenite; Arsenate; Potassium; L-Proline; Methanol; Butyrate (n-C4:0); Benzaldehyde; Benzoate; Calcium; Magnesium; Mn2+; Co2+; Zinc; Succinate; Formate; Oxalate; CO2; Core oligosaccharide lipid A; Cu2+; Cu+; O2; L-Glutamate; Decanoate (n-C10:0); Dodecanoate (n-C12:0); D-Galacturonate; Hexadecanoate (n-C16:0); Hexadecenoate (n-C16:1); Octadecanoate (n-C18:0); Octadecenoate (n-C18:1); Tetradecanoate (n-C14:0); Ethanolamine; Ethanol; H2; Fe2+; Fumarate; Sn-Glycero-3-phosphocholine; Sn-Glycero-3-phosphoethanolamine; Sn-Glycero-3-phospho-1-inositol; Glycerophosphoserine; D-Galactose; D-Galactarate; Reduced glutathione; D-Glucarate; D-Glucuronate; Glycerol 3-phosphate; Glycine betaine; Glycerol 2-phosphate; (R)-Glycerate; Glycolate; Glycerol; Oxidized glutathione; Hydrogen peroxide; Guanine; Hydrogen sulfide; L-Histidine; 4-Hydroxyphenylacetate; Hypoxanthine; Hexanoate (n-C6:0); Isobutyrate; L-Isoleucine; Myo-Inositol; KDO(2)-lipid IV(A); KDO(2)-lipid (A); Hepta-acylated core oligosaccharide lipid A (E. coli); Hepta-acylated KDO(2)-lipid (A); L-Methionine; Nitrite; Nitrate; Undecaprenyl diphosphate galactose-rhamnose-mannose-abequose-acetyl; Octanoate (n-C8:0); Phthiocerol dimycocerosate A (Mtb); Propionate (n-C3:0); L-Prolinylglycine; Putrescine; Pyridoxine; Pyruvate; Sulfate; L-Tyrosine; L-Valine; Spermidine; Salmochelin-S4-Fe-III; Salmochelin-S4; Sulfite; Sulfur; Toluene; Trehalose; Thiosulfate; Tetradecenoate (n-C14:1); Xanthosine.
Boundary reactions, cytosol, leaves the system: 2-Octaprenyl-6-hydroxyphenol; 4-Hydroxy-benzyl alcohol; 5'-deoxyribose; Heme O; Lipoate (protein bound).